A KEGG organism pathway
Organism: Tardiphaga sp. 709 (Prokaryotes > Bacteria > Alphaproteobacteria > Tardiphaga)
Derived from the reference map by orthology, which does not show that the pathway is active here.
Only part of this genome's gene assignments is listed here.

Reactions:
  Apo-[acyl-carrier protein] => Acyl-carrier protein. CoA + Apo-[acyl-carrier protein] <=> Adenosine 3',5'-bisphosphate + Acyl-carrier protein (R01625, EC 2.7.8.7). Catalysed by holo-[acyl-carrier protein] synthase: acpS (RSO67_04945).

This pathway is Mycolic acid biosynthesis - Tardiphaga sp. 709.
KEGG pathway tard00074
Class: Metabolism > Lipid metabolism

Mycolic acids are alpha-alkyl, beta-hydroxy long-chain fatty acids, which are essential components of the cell walls of mycobacteria and related bacteria such as Nocardia and Rhodococcus. The structures of mycolic acids are composed of a meromycolic chain and an alpha-branch. Functional groups and carbon chain lengths vary depending on the genus, species and strain levels of bacteria. Corynebacteria also synthesize mycolic acids, called corynomycolic acids, which are shorter and less modified than mycobacterial mycolic acids. In mycobacteria, the biosynthetic pathway starts with de novo synthesis and elongation of fatty acids by FAS I and FAS II, respectively. FAS II products undergo further elongation, desaturation and modification to produce meromycolic acids, while carboxylation of very-long-chain acyl-CoA further elongated by FAS I yields carboxyacyl-CoA (alpha-branch). Mycolic beta-ketoester formed by condensation of the activated meromycolic chain and the carboxylated acyl chain, upon reduction, leads to the mature mycolate, TMM (trehalose monomycolate). Mycolyltransferase (Ag85) then catalyzes the transfer of a mycolate from TMM to the cell wall arabinogalactan and to other TMMs to form mAGP and TDM (trehalose dimycolate), respectively.
